phaeogem Fistulifera solaris: pyruvate fermentation to butanol I
Organism: Fistulifera solaris
3 reactions and 20 genes.

- pyruvate + coenzyme A + 2 an oxidized ferredoxin [iron-sulfur] cluster <-> acetyl-CoA + CO2 + 2 a reduced ferredoxin [iron-sulfur] cluster + H+ in the cytosol. pyruvate-ferredoxin/flavodoxin oxidoreductase, encoded by FisN_11Lh327 and FisN_11Hh327.
- 2 acetyl-CoA <-> acetoacetyl-CoA + coenzyme A in the cytosol. acetyl-CoA acyltransferase 2, encoded by (FisN_20Hh178 and FisN_20Lh178) or (FisN_26Hh168 and FisN_26Lh168) or (FisN_21Hh275 and FisN_21Lh275) or (FisN_10Hh167 and FisN_10Lh167).
- (S)-3-hydroxybutanoyl-CoA + NAD+ <-> acetoacetyl-CoA + NADH + H+ in the cytosol. enoyl-CoA hydratase / 3-hydroxyacyl-CoA dehydrogenase / 3,2-trans-enoyl-CoA isomerase, encoded by (FisN_10Hh167 and FisN_10Lh167) or (FisN_21Hh275 and FisN_21Lh275) or (FisN_5Hh112 and FisN_5Lh112) or (FisN_15Hh266 and FisN_15Lh266) or (FisN_8Hh286 and FisN_8Lh286) or (FisN_25Hh091 and FisN_25Lh091) or (FisN_11Lh032 and FisN_11Hh032).